Organism: Rattus norvegicus

Inferred computationally, by protein orthology, from the curated human pathway; names of forms and residue numbers follow that pathway's proteins.

Steps, following the curated links (steps without a link are placed after those that make their inputs):

(1) CDKN1A (p21) prevents association of Cyclin A:Cdk2 with Cdh1
Equation: CCNA:p-T160-CDK2 + Cdh1:phospho-APC/C complex -> Cyclin A:phospho-Cdk(Thr 160):Cdh1:phosho-APC/C complex
Takes place in: nucleoplasm
Inhibitors (-): Cyclin A:Cdk2:p21/p27 complex
Where:
  CCNA:p-T160-CDK2 = complex of p-T160-CDK2 (Cdk2), CCNA
  p-T160-CDK2 (Cdk2): with O-phospho-L-threonine at 160
  CCNA = any of CCNA1, CCNA2
  Cdh1:phospho-APC/C complex = complex of phosphorylated anaphase promoting complex (APC/C), FZR1
  phosphorylated anaphase promoting complex (APC/C) = complex of Anapc15, ANAPC7, UBE2D1, ANAPC1, UBE2C, CDC23, Ghost homologue of ANAPC11, ANAPC2, ANAPC4, UBE2E1, CDC26, Anapc16, UBE2S, ANAPC10 homologue B5DEP3, CDC27, ANAPC5, CDC16
  Cyclin A:phospho-Cdk(Thr 160):Cdh1:phosho-APC/C complex = complex of CCNA:p-T160-CDK2, Cdh1:phospho-APC/C complex
  Cyclin A:Cdk2:p21/p27 complex = complex of CCNA:CDK2, p21,p27
  CCNA:CDK2 = complex of CCNA, CDK2
  p21,p27 = any of A0A8I5ZZ18, CDKN1B
PMID: 22178396, 11340163
Follows, from another pathway: Inactivation of Cyclin A:Cdk2 complexes by p27/p21; CAK-mediated phosphorylation of Cyclin A:Cdk2
Next: step 2

(2) CDKN1A (p21) prevents phosphorylation of Cdh1 by Cyclin A:Cdk2
Equation: ATP + Cyclin A:phospho-Cdk(Thr 160):Cdh1:phosho-APC/C complex -> Cyclin A:phospho-Cdk2(Thr 160):phospho-Cdh1:phospho-APC/C complex + ADP
Takes place in: nucleoplasm
Catalyst: Cyclin A:phospho-Cdk(Thr 160):Cdh1:phosho-APC/C complex, cyclin-dependent protein serine/threonine kinase activity (active unit: p-T160-CDK2 (Cdk2)) (EC 2.7.11.22)
Inhibitors (-): Cyclin A:Cdk2:p21/p27 complex
Where:
  Cyclin A:phospho-Cdk2(Thr 160):phospho-Cdh1:phospho-APC/C complex = complex of phospho-Cdh1:phospho-APC/C complex, CCNA:p-T160-CDK2
  phospho-Cdh1:phospho-APC/C complex = complex of phosphorylated anaphase promoting complex (APC/C), p-FZR1
  p-FZR1: with phosphorylated residue
PMID: 10548110, 22178396

(3) Cdh1:APC/C complex binds EHMT1:EHMT2
Equation: EHMT1:EHMT2 + Cdh1:phospho-APC/C complex -> EHMT1:EHMT2:Cdh1:p-APC/C
Takes place in: nucleoplasm
Where:
  EHMT1:EHMT2 = complex of A0A8J8XWH8, EHMT1
  EHMT1:EHMT2:Cdh1:p-APC/C = complex of EHMT1:EHMT2, Cdh1:phospho-APC/C complex
PMID: 22178396, 15774718
Next: step 4

(4) Cdh1:APC/C ubiquitinates EHMT1 and EHMT2
Equation: EHMT1:EHMT2:Cdh1:p-APC/C + 2 Ubiquitin -> Ub-EHMT1:Ub-EHMT2:Cdh1:p-APC/C
Takes place in: nucleoplasm
Catalyst: EHMT1:EHMT2:Cdh1:p-APC/C, ubiquitin-protein transferase activity (EC 6.3.2.19)
Where:
  Ubiquitin = any of Uba52(1-76), Ubc(1-76), UBB(1-76), Rps27a(1-76)
  Ub-EHMT1:Ub-EHMT2:Cdh1:p-APC/C = complex of Ub-EHMT1, Ub-EHMT2, Cdh1:phospho-APC/C complex
  Ub-EHMT1 = complex of EHMT1, Ubiquitin
  Ub-EHMT2 = complex of A0A8J8XWH8, Ubiquitin
PMID: 22178396

(5) EHMT1:EHMT2 methylates IL8 promoter
Equation: IL8 gene:Nucleosome + 4 SAM -> 4 SAH + IL8 gene:Nucleosome-H3K9Me2
Takes place in: nucleoplasm
Catalyst: EHMT1:EHMT2, histone H3 methyltransferase activity
Where:
  IL8 gene:Nucleosome = complex of Ghost homologue of IL8 gene, Nucleosome
  Nucleosome = complex of 2 Hist1h4b (H4c2), 2 Histone H2A, 2 Histone H2B, 2 Histone H3
  Histone H2A = any of H2ab2, Homologues of HIST1H2AB, Hist1h2ai (H2ac10), histone H2A type4 (H2ac1), H2ac18, H2aj, H2az2, D3ZXP3
  Homologues of HIST1H2AB = any of A0A8I5ZYY0, HIST1H2AB (Hist1h2ai), H2ac4
  Histone H2B = any of H2bc4, Homologues of HIST3H2BB, H2bc1, A0A8I6A7P3, Hist1h2bq, A0A8I6AFW8, Homologues of HIST1H2BM, A0A8I6AGQ8
  Homologues of HIST3H2BB = any of Hist3h2ba, HIST3H2BB homologue M0RBQ5
  Homologues of HIST1H2BM = any of HIST1H2BM (H2bcl1), Hist1h2bq
  Histone H3 = any of histone H3.1 (H3c10), HIST2H3A homologue D3ZJ08, H3-3b (H3f3b)
  SAM = S-adenosyl-L-methionine zwitterion
  SAH = S-adenosyl-L-homocysteine zwitterion
  IL8 gene:Nucleosome-H3K9Me2 = complex of Ghost homologue of IL8 gene, Nucleosome with H3K9me2
  Nucleosome with H3K9me2 = complex of 2 Hist1h4b (H4c2), 2 Histone H2A, 2 Histone H2B, 2 Histone H3 dimethylated at lysine-9
  Histone H3 dimethylated at lysine-9 = any of Me2K10-HIST1H3A (H3c10), Me2K10-HIST2H3A homologue D3ZJ08, Me2K-10-H3F3A (H3f3b)
  Me2K10-HIST1H3A (H3c10): with N6,N6-dimethyl-L-lysine at 10
  Me2K10-HIST2H3A homologue D3ZJ08: with N6,N6-dimethyl-L-lysine at 10
  Me2K-10-H3F3A (H3f3b): with N6,N6-dimethyl-L-lysine at 10
PMID: 22178396

(6) ERK1/2/5 activate RSK1/2/3
Equation: 6 ATP + Ribosomal protein S6 kinase -> Phospho-Ribosomal protein S6 kinase + 6 ADP
Takes place in: nucleoplasm
Catalyst: p-ERK1/2/5 dimers, protein serine/threonine kinase activity (EC 2.7.11.-)
Where:
  Ribosomal protein S6 kinase = any of Rps6ka1, Rps6ka2, Rps6ka3
  Phospho-Ribosomal protein S6 kinase = any of p-4S,T359,T573-RPS6KA1 (Rps6ka1), phospho-Rps6ka2 {O-phospho-L-serine at 218, O-phospho-L-serine at 360, O-phospho-L-serine at 377, O-phospho-L-serine at 730, O-phospho-L-threonine at 356, O-phospho-L-threonine at 570}, phospho-Rps6ka3 {O-phospho-L-serine at 227, O-phospho-L-serine at 369, O-phospho-L-serine at 386, O-phospho-L-serine at 715, O-phospho-L-threonine at 231, O-phospho-L-threonine at 365}
  p-4S,T359,T573-RPS6KA1 (Rps6ka1): with O-phospho-L-serine at 221, O-phospho-L-serine at 363, O-phospho-L-serine at 380, O-phospho-L-serine at 732, O-phospho-L-threonine at 359, O-phospho-L-threonine at 573
  p-ERK1/2/5 dimers = any of p-Y185,Y187 MAPK1 dimer, p-T202, Y204 MAPK3 dimer, p-T1218, Y220 MAPK7 dimer
  p-Y185,Y187 MAPK1 dimer = complex of 2 p-T185,Y187-MAPK1 (Mapk1)
  p-T185,Y187-MAPK1 (Mapk1): with O-phospho-L-threonine at 185, O4'-phospho-L-tyrosine at 187
  p-T202, Y204 MAPK3 dimer = complex of 2 p-T202,Y204-MAPK3 (Mapk3)
  p-T202,Y204-MAPK3 (Mapk3): with O-phospho-L-threonine at 202, O4'-phospho-L-tyrosine at 204
  p-T1218, Y220 MAPK7 dimer = complex of 2 p-T218,Y221-MAPK7 (Mapk7)
  p-T218,Y221-MAPK7 (Mapk7): with O-phospho-L-threonine at 219, O4'-phospho-L-tyrosine at 221
PMID: 12832467, 16626623
Follows, from another pathway: p-T,Y MAPK dimers translocate to nucleus; ERK5 translocates to the nucleus; Phosphorylated MAPKs translocate into the nucleus
Leads on, in another pathway, to: RSK1/2/3 phosphorylates CREB at Serine 119

(7) CEBPB homodimerization
Equation: 2 phospho-Cebpb {O-phospho-L-threonine at 235, O-phospho-L-serine at 321} -> p-T235,S321-CEBPB homodimer
Takes place in: nucleoplasm
Where:
  p-T235,S321-CEBPB homodimer = complex of 2 phospho-Cebpb {O-phospho-L-threonine at 235, O-phospho-L-serine at 321}
PMID: 20351173, 20452968

(8) EHMT1:EHMT2 methylates IL6 promoter
Equation: IL6 gene:Nucleosome + 4 SAM -> IL6 gene:Nucleosome-H3K9Me2 + 4 SAH
Takes place in: nucleoplasm
Catalyst: EHMT1:EHMT2, histone H3 methyltransferase activity
Where:
  IL6 gene:Nucleosome = complex of Ghost homologue of IL6 gene, Nucleosome
  IL6 gene:Nucleosome-H3K9Me2 = complex of Ghost homologue of IL6 gene, Nucleosome with H3K9me2
PMID: 22178396

(9) MAPK3 (ERK1) and MAPK1 (ERK2) phosphorylate CEBPB
Equation: ATP + CEBPB -> phospho-Cebpb {O-phospho-L-threonine at 235} + ADP
Takes place in: nucleoplasm
Catalyst: p-T,Y MAPK dimers, protein serine/threonine kinase activity (EC 2.7.11.-)
Where:
  p-T,Y MAPK dimers = any of p-T202, Y204 MAPK3 dimer, p-Y185,Y187 MAPK1 dimer
PMID: 8384717
Follows, from another pathway: Phosphorylated MAPKs translocate into the nucleus

(10) Association of INK4 family proteins with CDK4/6
Equation: INK4 + CDK4,CDK6 -> CDK4,CDK6:INK4
Takes place in: cytosol
Where:
  INK4 = any of CDKN2B, CDKN2D
  CDK4,CDK6 = any of CDK4, CDK6
  CDK4,CDK6:INK4 = complex of INK4, CDK4,CDK6
PMID: 8259215, 7859739, 8078588, 8741839, 8001816

Members (62): A0A8I5ZYY0, A0A8I5ZZ18, A0A8I6A7P3, A0A8I6AFW8, A0A8I6AGQ8, A0A8J8XWH8, Anapc1, Anapc15, Anapc16, Anapc2, Anapc4, Anapc5, Anapc7, B5DEP3, Ccna1, Ccna2, Cdc16, Cdc23, Cdc26, Cdc27, Cdk2, Cdk4, Cdk6, Cdkn1b, Cdkn2b, Cdkn2d, Cebpb, D3ZJ08, D3ZXP3, Ehmt1, Fzr1, H2ab2, H2ac1, H2ac10, H2ac18, H2ac4, H2aj, H2az2, H2bc1, H2bc4, H2bcl1, H3c10, H3f3b, H4c2, Hist1h2ai, Hist1h2bq, Hist3h2ba, M0RBQ5, Mapk1, Mapk3, Mapk7, Rps27a, Rps6ka1, Rps6ka2, Rps6ka3, Uba52, Ubb, Ubc, Ube2c, Ube2d1, Ube2e1, Ube2s

These steps make up the pathway: Senescence-Associated Secretory Phenotype (SASP)
Reactome R-RNO-2559582

Part of: Cellular Senescence

PMID: 8617720, 18555777, 19805069, 23770676, 8384717, 21686281, 18411265, 20818427, 22178396, 19218920, 19053174, 20351173, 8234276, 8688489, 21979375, 11114305, 19597488, 18555778, 18267069